Organism: Moraxella caviae. Proteins placed by automatic annotation (unreviewed entries).

Sub-pathway: L-valine from pyruvate
Step 1 of 4: acetolactate synthase (EC 2.2.1.6). Genes: B0181_08520 (A0A1S9ZXP5), B0181_08525 (A0A1S9ZXS1)
  2 pyruvate + H(+) = (2S)-2-acetolactate + CO2 [RHEA:25249]
Step 2 of 4: ketol-acid reductoisomerase (NADP(+)) (EC 1.1.1.86); ketol-acid reductoisomerase [NAD(P)(+)] (EC 1.1.1.383). Genes: ilvC (B0181_08500, A0A1S9ZZC4)
  (2R)-2,3-dihydroxy-3-methylbutanoate + NADP(+) = (2S)-2-acetolactate + NADPH + H(+) [RHEA:22068]
  (2R,3R)-2,3-dihydroxy-3-methylpentanoate + NADP(+) = (S)-2-ethyl-2-hydroxy-3-oxobutanoate + NADPH + H(+) [RHEA:13493]
Step 3 of 4: dihydroxy-acid dehydratase (EC 4.2.1.9). Genes: ilvD (B0181_08055, A0A1S9ZYG1)
  (2R,3R)-2,3-dihydroxy-3-methylpentanoate = (S)-3-methyl-2-oxopentanoate + H2O [RHEA:27694]
  (2R)-2,3-dihydroxy-3-methylbutanoate = 3-methyl-2-oxobutanoate + H2O [RHEA:24809]
Step 4 of 4: branched-chain-amino-acid transaminase (EC 2.6.1.42). Genes: ilvE (B0181_04900, A0A1T0A3B7)
  L-valine + 2-oxoglutarate = 3-methyl-2-oxobutanoate + L-glutamate [RHEA:24813]
  L-isoleucine + 2-oxoglutarate = (S)-3-methyl-2-oxopentanoate + L-glutamate [RHEA:24801]
  L-leucine + 2-oxoglutarate = 4-methyl-2-oxopentanoate + L-glutamate [RHEA:18321]

Pathway: L-valine biosynthesis (amino-acid biosynthesis) in Moraxella caviae.
